Receptor: TYRO3
Organism: Pan troglodytes

Ligands in cell-cell communication lists:
GAS6: listed by ConnectomeDB2025; inferred from the human pair; PMID 25074926, 8621659, 8939948
LGALS3: listed by ConnectomeDB2025; inferred from the human pair; PMID 32664510
PROS1: listed by ConnectomeDB2025; inferred from the human pair; PMID 25074926, 7867073, 8641360
TULP1: listed by ConnectomeDB2025; inferred from the human pair; PMID 20978472